Tyrosine metabolism in Aeromonas cavernicola
Subsystem of Aeromonadaceae.ensembl (danielriosgarza/NutritionOrNature), a genome-scale metabolic model of Aeromonas cavernicola. It holds 10 reactions and 9 genes.
The model file names no subsystems; reactions are grouped by the subsystem or pathway that their identifiers have in BiGG, VMH, KEGG or MetaCyc, so a group may be only a fragment of its pathway.

1. Homogentisate:oxygen 1,2-oxidoreductase (decyclizing), EC 1.13.11.5
   Homogentisate + O2 ⇌ 4-Maleylacetoacetate + H+  (cytosol)
   Genes: 1006623.3.peg.3028

2. L-tyrosine carboxy-lyase (tyramine-forming), EC 4.1.1.25, 4.1.1.28
   H+ + L-Tyrosine → Tyramine + CO2  (cytosol)
   Genes: 1006623.3.peg.4064

3. S-Adenosyl-L-methionine:tyramine N-methyltransferase, EC 2.1.1.27
   Tyramine + S-Adenosyl-L-methionine ⇌ S-Adenosyl-homocysteine + H+ + N-Methyltyramine  (cytosol)
   Genes: 1907416.3.peg.2781

4. rxn02771, EC 2.1.1.-
   N-Methyltyramine + S-Adenosyl-L-methionine ⇌ S-Adenosyl-homocysteine + H+ + Hordenine  (cytosol)
   Genes: 1920107.3.peg.3600

5. Tyramine:oxygen oxidoreductase(deaminating)(flavin-containing), EC 1.4.3.21, 1.4.3.4, 1.4.3.6
   O2 + H2O + Tyramine → H2O2 + 4-Hydroxyphenylacetaldehyde + NH3  (cytosol)
   Genes: 2059725.3.peg.3594

6. 3,4-Dihydroxy-L-phenylalanine carboxy-lyase, EC 4.1.1.25, 4.1.1.28
   L-Dopa + H+ ⇌ Dopamine + CO2  (cytosol)
   Genes: 1006623.3.peg.4064

7. 3,4-Dihydroxyphenylethyleneglycol:NAD+ oxidoreductase, EC 1.1.1.1
   3,4-Dihydroxyphenylethyleneglycol + NAD ⇌ 3,4-Dihydroxymandelaldehyde + NADH + H+  (cytosol)
   Genes: 1006623.3.peg.3602

8. L-tyrosine phenol-lyase (deaminating; pyruvate-forming), EC 4.1.99.2
   L-Tyrosine + H2O → Pyruvate + NH3 + Phenol  (cytosol)

9. rxn01203, EC 4.1.2.-
   2,4-Dihydroxyhept-2-enedioate → 4-Oxobutanoate + Pyruvate  (cytosol)
   Genes: 2116700.3.peg.3337

10. Gentisate:oxygen 1,2-oxidoreductase (decyclizing), EC 1.13.11.4
   Gentisate + O2 ⇌ H+ + Maleylpyruvate  (cytosol)
   Genes: 2116700.3.peg.2020 or 2116700.3.peg.2475